Prephenate biosynthesis in Caloramator australicus RC3

Class: Metabolic intermediate biosynthesis. Proteins placed by automatic annotation (unreviewed entries).

Sub-pathway: prephenate from chorismate
Step 1 of 1: chorismate mutase (EC 5.4.99.5). Genes: CAAU_1238 (I7LIZ0)
  chorismate = prephenate [RHEA:13897]
